Clusters of the STRING functional association network
Organism: Ovis aries

Mostly uncharacterized, incl. Adrenal cortex development, and Neuronal stem cell division: FUT10, ARMC5, LAMP5, CPLANE1, W5PPA5_SHEEP, RAI14, PARM1, NDNF, KIF6, PDE11A, SLC9C1
Mixed, incl. Neuronal stem cell division, and cGMP-stimulated cyclic-nucleotide phosphodiesterase activity: FUT10, CPLANE1, RAI14, KIF6, PDE11A, SLC9C1
Mixed, incl. Retrograte transporter complex, Golgi to ER, and Mitochondrial RNA modification: GTPBP6, MTO1, CDK5RAP1, THG1L, ERGIC3, GTPBP3, NSUN3, TRMU, ERGIC2, TRIT1
Retrograte transporter complex, Golgi to ER, and tRNA methyl transferase HUP domain: MTO1, ERGIC3, GTPBP3, TRMU, ERGIC2
SNAP receptor activity, and Dsl1/NZR complex: W5NQJ1_SHEEP, BET1, NAPG, STX19, STX11, STXBP2, TSNARE1, STX8, STX12, SEC22C, RINT1, ARFIP1, BNIP1, SCFD1, NAPB, SNAP47, STX18, SNAP91, PLEKHA1, VAMP1, STX4, W5PGH7_SHEEP, BET1L, STX10, SNAP25, W5PLN5_SHEEP, GOSR2, STX17, GOSR1, NSF, NAPA, STX1A, STX3, VTI1A, VAMP4, STX7, STX2, USO1, YKT6, NBAS, SNAP29, STX16-NPEPL1, STX5, USE1, ZW10, STX6, W5QC68_SHEEP, VAMP2, W5QFM8_SHEEP, SEC22A, W5QG82_SHEEP, SEC22B, VAMP8, SNAP23, VTI1B
SNAP receptor activity: W5NQJ1_SHEEP, BET1, NAPG, STX19, STX11, STXBP2, TSNARE1, STX8, STX12, SEC22C, SCFD1, NAPB, SNAP47, SNAP91, VAMP1, STX4, W5PGH7_SHEEP, BET1L, STX10, SNAP25, W5PLN5_SHEEP, GOSR2, STX17, GOSR1, NSF, NAPA, STX1A, STX3, VTI1A, VAMP4, STX7, STX2, USO1, YKT6, SNAP29, STX16-NPEPL1, STX5, STX6, W5QC68_SHEEP, VAMP2, W5QFM8_SHEEP, W5QG82_SHEEP, SEC22B, VAMP8, SNAP23, VTI1B
SNAP receptor activity: BET1, NAPG, TSNARE1, STX8, STX12, SEC22C, SCFD1, NAPB, VAMP1, STX4, W5PGH7_SHEEP, BET1L, STX10, SNAP25, W5PLN5_SHEEP, GOSR2, STX17, GOSR1, NSF, NAPA, STX1A, STX3, VTI1A, VAMP4, STX7, STX2, USO1, YKT6, SNAP29, STX16-NPEPL1, STX5, STX6, W5QC68_SHEEP, VAMP2, W5QFM8_SHEEP, W5QG82_SHEEP, SEC22B, VAMP8, SNAP23, VTI1B
SNARE complex: NAPG, STX8, STX12, NAPB, VAMP1, STX4, W5PGH7_SHEEP, STX10, SNAP25, W5PLN5_SHEEP, STX17, NSF, NAPA, STX1A, STX3, VTI1A, VAMP4, STX7, STX2, YKT6, SNAP29, STX16-NPEPL1, STX6, VAMP2, W5QFM8_SHEEP, VAMP8, SNAP23, VTI1B
SNARE interactions in vesicular transport, and NSF attachment protein: NAPG, STX8, STX12, NAPB, STX17, NSF, VTI1A, VAMP4, STX7, YKT6, SNAP29, STX16-NPEPL1, STX6, VAMP8, VTI1B
SNARE interactions in vesicular transport: STX8, VTI1A, VAMP4, STX7, YKT6, STX16-NPEPL1, STX6, VTI1B
Synaptic vesicle fusion to presynaptic active zone membrane, and Synaptobrevin/Vesicle-associated membrane protein: VAMP1, STX4, SNAP25, W5PLN5_SHEEP, NAPA, STX1A, STX3, STX2, VAMP2, SNAP23
Synaptic vesicle fusion to presynaptic active zone membrane, and Synaptobrevin/Vesicle-associated membrane protein: STX4, W5PLN5_SHEEP, STX3, VAMP2, SNAP23
Mixed, incl. BET1, SNARE domain, and Regulated-SNARE-like domain: BET1, SEC22C, SCFD1, BET1L, GOSR2, GOSR1, USO1, STX5, W5QC68_SHEEP, W5QG82_SHEEP, SEC22B
GOSR2/Membrin/Bos1, and Vesicle fusion with Golgi apparatus: BET1, SCFD1, GOSR2, STX5, SEC22B
Mitochondrial RNA modification, and RNA guanylyltransferase activity: GTPBP6, CDK5RAP1, THG1L, NSUN3, TRIT1
Dsl1/NZR complex, and Endoplasmic reticulum membrane fusion: RINT1, BNIP1, STX18, NBAS, USE1, ZW10
Mixed, incl. Golgi transport complex, and EARP complex: VPS50, TPX2, COG2, RAB34, COG8, COG4, W5P5F9_SHEEP, COG5, EIPR1, COG3, VPS52, COG6, ARFRP1, TMF1, VPS53, RGP1, VPS51, RIC1, COG1, COG7, SMIM7, VPS54
Golgi transport complex, and EARP complex: VPS50, TPX2, COG2, COG8, COG4, COG5, EIPR1, COG3, VPS52, COG6, TMF1, VPS53, VPS51, COG1, COG7, SMIM7, VPS54
Retrograde transport, vesicle recycling within Golgi, and Golgi vesicle prefusion complex stabilization: TPX2, COG2, COG8, COG4, COG5, COG3, COG6, COG1, COG7, SMIM7
Golgi transport complex: COG2, COG8, COG4, COG3, COG7
EARP complex: VPS50, VPS52, VPS53, VPS51, VPS54
Ric1-Rgp1 guanyl-nucleotide exchange factor complex, and Integral membrane protein SYS1-related: RAB34, W5P5F9_SHEEP, ARFRP1, RGP1, RIC1
Mixed, incl. CORVET complex, and Mon1-Ccz1 complex: CCZ1, VIPAS39, VPS16, MON1B, ARL8B, RMC1, FYCO1, ARHGAP27, PLEKHM1, RAB5B, VPS33A, VPS33B, VPS11, TGFBRAP1, RAB5A, RBSN, VPS41, RAB5C, VPS18, VPS39, VPS8, VPS45
Mixed, incl. CORVET complex, and Vacuolar HOPS complex: VIPAS39, VPS16, RAB5B, VPS33A, VPS33B, VPS11, TGFBRAP1, RAB5A, RBSN, VPS41, RAB5C, VPS18, VPS39, VPS8, VPS45
CORVET complex, and Vacuolar HOPS complex: VIPAS39, VPS16, VPS33A, VPS33B, VPS11, TGFBRAP1, VPS41, VPS18, VPS39, VPS8
CORVET complex: VPS16, VPS33A, VPS11, VPS18, VPS39
Plasma membrane to endosome transport, and Cytoplasmic side of early endosome membrane: RAB5B, RAB5A, RBSN, RAB5C, VPS45
Mitochondrial transcription, and Gamma DNA polymerase complex: TOP1MT, TFAM, TFB1M, TFB2M, MTERF3, W5P5S9_SHEEP, POLRMT, POLG, SSBP1, POLG2, TWNK, MTERF1, MTERF2, W5QHL2_SHEEP
Mixed, incl. COPI-coated vesicle membrane, and emp24/gp25L/p24 family/GOLD: LOC101101889, W5NUL1_SHEEP, GORASP1, GORASP2, TMED8, COPG1, W5P2S9_SHEEP, PRR15L, ARL9, SSMEM1, COPG2, W5P6Z0_SHEEP, TSGA13, TMED9, COPB1, COPB2, TM9SF3, ARL5A, COPA, BLZF1, KLC3, ARL5C, COPE, ARCN1, ARFGAP1, KDELR1, ARF4, TMED3, TMED4, RAB2A, W5Q3T4_SHEEP, COPZ1, CNIH4, W5Q575_SHEEP, RASL12, GBF1, W5Q918_SHEEP, ARFGAP3, SMIM13, W5QGK4_SHEEP
Mixed, incl. COPI-coated vesicle membrane, and emp24/gp25L/p24 family/GOLD: LOC101101889, W5NUL1_SHEEP, GORASP1, TMED8, COPG1, W5P2S9_SHEEP, PRR15L, ARL9, COPG2, W5P6Z0_SHEEP, TSGA13, TMED9, COPB1, COPB2, ARL5A, COPA, ARL5C, COPE, ARCN1, ARFGAP1, KDELR1, ARF4, TMED3, W5Q3T4_SHEEP, COPZ1, CNIH4, W5Q575_SHEEP, RASL12, GBF1, ARFGAP3, SMIM13, W5QGK4_SHEEP
COPI vesicle coat, and ER lumen protein retaining receptor: LOC101101889, W5NUL1_SHEEP, COPG1, PRR15L, ARL9, COPG2, TSGA13, COPB1, COPB2, COPA, ARL5C, COPE, ARCN1, ARFGAP1, KDELR1, ARF4, W5Q3T4_SHEEP, COPZ1, GBF1, ARFGAP3
Transcription initiation from mitochondrial promoter: TFAM, TFB1M, TFB2M, MTERF3, POLRMT
COPI vesicle coat, and ADP-ribosylation factor 1-5: W5NUL1_SHEEP, COPG1, PRR15L, COPG2, TSGA13, COPB1, COPB2, COPA, COPE, ARCN1, ARFGAP1, ARF4, COPZ1, GBF1, ARFGAP3
COPI vesicle coat: W5NUL1_SHEEP, COPG1, COPG2, TSGA13, COPB1, COPB2, COPA, COPE, ARCN1, COPZ1
Coatomer, WD associated region, and Cerebellar Purkinje cell layer maturation: COPB1, COPB2, COPA, COPE, ARCN1
emp24/gp25L/p24 family/GOLD, and GRASP-type PDZ domain: GORASP1, TMED9, TMED3, CNIH4, W5Q575_SHEEP, W5QGK4_SHEEP
TRAPP complex, and Endoplasmic reticulum exit site: SEC23B, SEC31A, TRAPPC5, LMAN1L, ANKRD40CL, SEC16A, SEC23IP, TRAPPC9, W5P2E8_SHEEP, TRAPPC12, MCFD2, LMAN1, W5P789_SHEEP, SAR1A, TRAPPC13, TRAPPC8, SEC24B, TRAPPC11, GALNT5, SEC24C, SEC23A, TRAPPC6B, MIA2, TRAPPC3L, TRAPPC6A, TRAPPC2B, SEC13, TRAPPC10, TRAPPC4, RAB19, W5PVS1_SHEEP, MIA3, TMEM131, TRAPPC2L, KDM4C, SEC24A, SAR1B, SEC31B, SEC16B, W5Q2T2_SHEEP, CTSZ, SEC24D, MAP11, FILIP1L, TRAPPC1, PREB, TRAPPC3, BCL2L14
Endoplasmic reticulum exit site, and Legume-like lectin: SEC23B, SEC31A, LMAN1L, ANKRD40CL, SEC16A, SEC23IP, MCFD2, LMAN1, SAR1A, SEC24B, GALNT5, SEC24C, SEC23A, SEC13, W5PVS1_SHEEP, MIA3, TMEM131, SEC24A, SAR1B, SEC31B, SEC16B, CTSZ, SEC24D, PREB
COPII vesicle coat, and Sec23-binding domain of Sec16: SEC23B, SEC31A, LMAN1L, ANKRD40CL, SEC16A, MCFD2, LMAN1, SAR1A, SEC24B, SEC24C, SEC23A, SEC13, SEC24A, SAR1B, SEC31B, SEC16B, CTSZ, SEC24D, PREB
COPII-coated vesicle cargo loading: SEC23B, SEC31A, SEC16A, SEC24B, SEC24C, SEC23A, SEC13, SEC24A, SEC31B, SEC16B, SEC24D
